Organism: Vibrio sinensis. Proteins placed by automatic annotation (unreviewed entries).

Sub-pathway: (4-hydroxyphenyl)pyruvate from prephenate (NAD(+) route)
Step 1 of 1: prephenate dehydrogenase (EC 1.3.1.12); chorismate mutase (EC 5.4.99.5). Genes: DZ860_12735 (A0A3A6R2Z9)
  prephenate + NAD(+) = 3-(4-hydroxyphenyl)pyruvate + CO2 + NADH [RHEA:13869]
  chorismate = prephenate [RHEA:13897]

Pathway: L-tyrosine biosynthesis (amino-acid biosynthesis) in Vibrio sinensis.
